L-arginine degradation via ADI pathway in Rippkaea orientalis PCC 8801

Class: Amino-acid degradation. Proteins placed by automatic annotation (unreviewed entries).

Sub-pathway: carbamoyl phosphate from L-arginine
Step 2 of 2: ornithine carbamoyltransferase (EC 2.1.3.3). Genes: arcB (PCC8801_3007, B7JWE9)
  carbamoyl phosphate + L-ornithine = L-citrulline + phosphate + H(+) [RHEA:19513]
